Spermidine biosynthesis in Natrinema longum

Class: Amine and polyamine biosynthesis. Proteins placed by automatic annotation (unreviewed entries).

Sub-pathway: spermidine from putrescine
Step 1 of 1: spermidine synthase (EC 2.5.1.16). Genes: speE (J0X27_12345, A0A8A2U6I0)
  S-adenosyl 3-(methylsulfanyl)propylamine + putrescine = S-methyl-5'-thioadenosine + spermidine + H(+) [RHEA:12721]
